Pathway: Peroxisome - Gordonibacter pamelaeae
KEGG pathway gpa04146
Organism: Gordonibacter pamelaeae (Prokaryotes > Bacteria > Actinomycetota > Gordonibacter)
Genes are placed on KEGG's reference pathway by orthology. The organism may not use every step.
Class: Cellular Processes > Transport and catabolism

Peroxisomes are essential organelles that play a key role in redox signalling and lipid homeostasis. They contribute to many crucial metabolic processes such as fatty acid oxidation, biosynthesis of ether lipids and free radical detoxification. The biogenesis of peroxisomes starts with the early peroxins PEX3, PEX16 and PEX19 and proceeds via several steps. The import of membrane proteins into peroxisomes needs PEX19 for recognition, targeting and insertion via docking at PEX3. Matrix proteins in the cytosol are recognized by peroxisomal targeting signals (PTS) and transported to the docking complex at the peroxisomal membrane. Peroxisomes' deficiencies lead to severe and often fatal inherited peroxisomal disorders (PD). PDs are usually classified in two groups. The first group is disorders of peroxisome biogenesis which include Zellweger syndrome, and the second group is single peroxisomal enzyme deficiencies.

[Genes]
- GPA_30360: isocitrate dehydrogenase, NADP-dependent, eukaryotic type [K00031; EC 1.1.1.42]
- GPA_11750: Catalase [K03781; EC 1.11.1.6]
